A KEGG organism pathway
Organism: Trinickia violacea (Prokaryotes > Bacteria > Betaproteobacteria > Trinickia)
Projected from a reference pathway through KEGG orthologs, so not all of it need apply to this organism.
Only part of this genome's gene assignments is listed here.

Interactions and regulation (reference wiring, genes placed by orthology)
* FAZ95_19660 [fimA] is linked to Heparin (relation type not given).
* FAZ95_00195 [fhaB] group (FAZ95_00195 [fhaB], FAZ95_13105 [fhaB], FAZ95_24725 [fhaB], FAZ95_38765 [fhaB]) is linked to Glycolipid (relation type not given).

Genes
* FAZ95_19660: type 1 fimbrial protein [K07345]
* FAZ95_12510: membrane fusion protein, hemolysin D [K11003]
* FAZ95_12500: ATP-binding cassette, subfamily B, bacterial HlyB/CyaB [K11004]
* FAZ95_03855: outer membrane protein [K12340]
* FAZ95_00195: filamentous hemagglutinin N-terminal domain-containing protein [K15125]
* FAZ95_13105: filamentous hemagglutinin N-terminal domain-containing protein [K15125]
* FAZ95_24725: filamentous hemagglutinin N-terminal domain-containing protein [K15125]
* FAZ95_38765: filamentous hemagglutinin N-terminal domain-containing protein [K15125]

This pathway is Pertussis - Trinickia violacea.
KEGG pathway tvl05133
Class: Human Diseases > Infectious disease: bacterial
